MapMan bin: RNA biosynthesis > DNA-dependent RNA polymerase complexes > RNA polymerase I/II/III/IV/V shared components > subunit NRP-ABCDE8
Species: Manihot esculenta
Database: MapMan bin assignment (MapMan store resource 540)
Identifier: 15.1.6.2
Parent bin: RNA biosynthesis > DNA-dependent RNA polymerase complexes > RNA polymerase I/II/III/IV/V shared components

Genes assigned to this bin (3):
- LOC110626583 (DNA-directed RNA polymerases II and V subunit 8A)
- LOC110613405 (DNA-directed RNA polymerases II and V subunit 8A)
- LOC110604267 (DNA-directed RNA polymerases II, IV and V subunit 8B)
